N-Glycan biosynthesis - Diachasma alloeum
KEGG pathway dam00510
Organism: Diachasma alloeum (Eukaryotes > Animals > Insects > Hymenoptera)
Projected from a reference pathway through KEGG orthologs, so not all of it need apply to this organism.
Class: Metabolism > Glycan biosynthesis and metabolism

N-glycans or asparagine-linked glycans are major constituents of glycoproteins in eukaryotes. N-glycans are covalently attached to asparagine with the consensus sequence of Asn-X-Ser/Thr by an N-glycosidic bond, GlcNAc b1- Asn. Biosynthesis of N-glycans begins on the cytoplasmic face of the ER membrane with the transferase reaction of UDP-GlcNAc and the lipid-like precursor P-Dol (dolichol phosphate) to generate GlcNAc a1- PP-Dol. After sequential addition of monosaccharides by ALG glycosyltransferases, the N-glycan precursor is attached by the OST (oligosaccharyltransferase) complex to the polypeptide chain that is being synthesized and translocated through the ER membrane. The protein-bound N-glycan precursor is subsequently trimmed, extended, and modified in the ER and Golgi by a complex series of reactions catalyzed by membrane-bound glycosidases and glycosyltransferases. N-glycans thus synthesized are classified into three types: high-mannose type, complex type, and hybrid type. Defects in N-glycan biosynthesis lead to a variety of human diseases known as congenital disorders of glycosylation.

## N-glycan precursor trimming (module M00073, complete in this genome)
1. (Glc)3 (GlcNAc)2 (Man)9 (Asn)1 => (Glc)2 (GlcNAc)2 (Man)9 (Asn)1. H2O + G00009 <=> beta-D-Glucose + G00171 (R05979, EC 3.2.1.106). Catalysed by mannosyl-oligosaccharide glucosidase: GCS1 (107048825).
2. (Glc)2 (GlcNAc)2 (Man)9 (Asn)1 => (Glc)1 (GlcNAc)2 (Man)9 (Asn)1. H2O + G00171 <=> D-Glucose + G00010 (R05980, EC 3.2.1.207). Catalysed by mannosyl-oligosaccharide alpha-1,3-glucosidase: GCS2alpha (107038290).
3. (Glc)1 (GlcNAc)2 (Man)9 (Asn)1 => (GlcNAc)2 (Man)9 (Asn)1. H2O + G00010 <=> D-Glucose + G00011 (R05981, EC 3.2.1.207). Catalysed by mannosyl-oligosaccharide alpha-1,3-glucosidase: GCS2alpha.
4. (GlcNAc)2 (Man)9 (Asn)1 => (GlcNAc)2 (Man)8 (Asn)1. H2O + G00011 <=> D-Mannose + G10694 (R06722, EC 3.2.1.209). Catalysed by endoplasmic reticulum Man9GlcNAc2 1,2-alpha-mannosidase: alpha-Man-Ib (107044372).
5. (GlcNAc)2 (Man)8 (Asn)1 => (GlcNAc)2 (Man)5 (Asn)1. G10694 + 3 H2O <=> G00012 + 3 D-Mannose (R12479, EC 3.2.1.113). Catalysed by mannosyl-oligosaccharide alpha-1,2-mannosidase: alpha-Man-Ia (107040287).

## N-glycan precursor biosynthesis (module M00055, partly present)
1. Dolichyl phosphate => N-Acetyl-D-glucosaminyldiphosphodolichol. UDP-N-acetyl-alpha-D-glucosamine + Dolichyl phosphate <=> UMP + N-Acetyl-D-glucosaminyldiphosphodolichol (R05969, EC 2.7.8.15). Catalysed by UDP-N-acetylglucosamine--dolichyl-phosphate N-acetylglucosaminephosphotransferase: Alg7 (107046129).
2. N-Acetyl-D-glucosaminyldiphosphodolichol => N,N'-Chitobiosyldiphosphodolichol. UDP-N-acetyl-D-glucosamine + N-Acetyl-D-glucosaminyldiphosphodolichol <=> UDP + N,N'-Chitobiosyldiphosphodolichol (R05970, EC 2.4.1.141). Catalysed by beta-1,4-N-acetylglucosaminyltransferase: Alg13 (107036903), 107048663.
3. N,N'-Chitobiosyldiphosphodolichol => (GlcNAc)2 (Man)1 (PP-Dol)1. GDP-D-mannose + N,N'-Chitobiosyldiphosphodolichol <=> GDP + G00003 (R05972, EC 2.4.1.142). Catalysed by beta-1,4-mannosyltransferase: Alg1 (107040967).
4. (GlcNAc)2 (Man)1 (PP-Dol)1 => (GlcNAc)2 (Man)2 (PP-Dol)1. GDP-D-mannose + G00003 <=> GDP + G00004 (R05973, EC 2.4.1.132). Catalysed by alpha-1,3/alpha-1,6-mannosyltransferase: Alg2 (107039314).
5. (GlcNAc)2 (Man)2 (PP-Dol)1 => (GlcNAc)2 (Man)3 (PP-Dol)1. GDP-D-mannose + G00004 <=> GDP + G00005 (R06238, EC 2.4.1.257). Catalysed by alpha-1,3/alpha-1,6-mannosyltransferase: Alg2.
6. (GlcNAc)2 (Man)3 (PP-Dol)1 => (GlcNAc)2 (Man)4 (PP-Dol)1. G00005 + GDP-D-mannose <=> G10526 + GDP (R06127, EC 2.4.1.131). Catalysed by alpha-1,2-mannosyltransferase: Alg11 (107040113).
7. (GlcNAc)2 (Man)4 (PP-Dol)1 => (GlcNAc)2 (Man)5 (PP-Dol)1. G10526 + GDP-D-mannose <=> G00006 + GDP (R06128, EC 2.4.1.131). Catalysed by alpha-1,2-mannosyltransferase: Alg11.
8. (GlcNAc)2 (Man)5 (PP-Dol)1 => (GlcNAc)2 (Man)6 (PP-Dol)1. Dolichyl phosphate D-mannose + G00006 <=> Dolichyl phosphate + G10595 (R06258, EC 2.4.1.258). Catalysed by alpha-1,3-mannosyltransferase: Alg3 (107043474).
9. (GlcNAc)2 (Man)6 (PP-Dol)1 => (GlcNAc)2 (Man)7 (PP-Dol)1. Dolichyl phosphate D-mannose + G10595 <=> Dolichyl phosphate + G10596 (R06259, EC 2.4.1.259). Catalysed by alpha-1,2-mannosyltransferase: Alg9 (107047848).
10. (GlcNAc)2 (Man)7 (PP-Dol)1 => (GlcNAc)2 (Man)8 (PP-Dol)1. Dolichyl phosphate D-mannose + G10596 <=> Dolichyl phosphate + G10597 (R06260, EC 2.4.1.260). Catalysed by alpha-1,6-mannosyltransferase: Alg12 (107046240).
11. (GlcNAc)2 (Man)8 (PP-Dol)1 => (GlcNAc)2 (Man)9 (PP-Dol)1. Dolichyl phosphate D-mannose + G10597 <=> Dolichyl phosphate + G00007 (R06261, EC 2.4.1.261). Catalysed by alpha-1,2-mannosyltransferase: Alg9.
12. From the substrate of step 1: Dolichyl phosphate => Dolichyl beta-D-glucosyl phosphate. UDP-glucose + Dolichyl phosphate <=> UDP + Dolichyl beta-D-glucosyl phosphate (R01005, EC 2.4.1.117). Catalysed by dolichyl-phosphate beta-glucosyltransferase: wol (107039537).
13. Dolichyl beta-D-glucosyl phosphate + (GlcNAc)2 (Man)9 (PP-Dol)1 => (Glc)1 (GlcNAc)2 (Man)9 (PP-Dol)1. Dolichyl D-glucosyl phosphate + G00007 <=> Dolichyl phosphate + G10598 (R06262, EC 2.4.1.267). Catalysed by alpha-1,3-glucosyltransferase: 107048448.
14. (Glc)1 (GlcNAc)2 (Man)9 (PP-Dol)1 => (Glc)2 (GlcNAc)2 (Man)9 (PP-Dol)1. Dolichyl D-glucosyl phosphate + G10598 <=> Dolichyl phosphate + G10599 (R06263, EC 2.4.1.265). Catalysed by alpha-1,3-glucosyltransferase: xit (107042593).
15. (Glc)2 (GlcNAc)2 (Man)9 (PP-Dol)1 => (Glc)3 (GlcNAc)2 (Man)9 (PP-Dol)1. Dolichyl D-glucosyl phosphate + G10599 <=> Dolichyl phosphate + G00008 (R06264, EC 2.4.1.256). Catalysed by alpha-1,2-glucosyltransferase: Alg10 (107046715).

## N-glycan biosynthesis, complex type (module M00075, partly present)
1. (GlcNAc)3 (Man)5 (Asn)1 => (GlcNAc)3 (Man)3 (Asn)1. G00013 + 2 H2O <=> G00014 + 2 alpha-D-Mannose (R05984, EC 3.2.1.114). Catalysed by alpha-mannosidase II: alpha-Man-IIa (107035984).
2. (GlcNAc)3 (Man)3 (Asn)1 => (GlcNAc)4 (Man)3 (Asn)1. UDP-N-acetyl-D-glucosamine + G00014 <=> UDP + G00015 (R05985, EC 2.4.1.143). Catalysed by alpha-1,6-mannosyl-glycoprotein beta-1,2-N-acetylglucosaminyltransferase: Mgat2 (107040632).
3. (GlcNAc)4 (Man)3 (Asn)1 => (GlcNAc)5 (Man)3 (Asn)1. UDP-N-acetyl-D-glucosamine + G00015 <=> UDP + G00019 (R05986, EC 2.4.1.144). Catalysed by beta-1,4-mannosyl-glycoprotein beta-1,4-N-acetylglucosaminyltransferase: Mgat3 (107046126).
4. From the product of step 2: (GlcNAc)4 (Man)3 (Asn)1 => (GlcNAc)5 (Man)3 (Asn)1. UDP-N-acetyl-D-glucosamine + G00015 <=> UDP + G00020 (R05987, EC 2.4.1.145). Catalysed by alpha-1,3-mannosylglycoprotein beta-1,4-N-acetylglucosaminyltransferase A/B: Mgat4a (107043978).
5. (GlcNAc)5 (Man)3 (Asn)1 => (GlcNAc)6 (Man)3 (Asn)1. Reaction R05991. No gene is listed for this step.
6. (GlcNAc)6 (Man)3 (Asn)1 => (GlcNAc)7 (Man)3 (Asn)1. Reaction R05992. No gene is listed for this step.
7. From the product of step 2: (GlcNAc)4 (Man)3 (Asn)1 => Core fucose. GDP-L-fucose + G00015 <=> GDP + Core fucose (R05988, EC 2.4.1.68). Catalysed by glycoprotein 6-alpha-L-fucosyltransferase: FucT6 (107042573).
8. Core fucose => (Gal)2 (GlcNAc)4 (LFuc)1 (Man)3 (Asn)1. Reaction R05989. No gene is listed for this step.
9. (Gal)2 (GlcNAc)4 (LFuc)1 (Man)3 (Asn)1 => DS 3. Reaction R05990. No gene is listed for this step.

## Further reactions
(Glc)3 (GlcNAc)2 (Man)9 (PP-Dol)1 + Protein asparagine => Dolichyl diphosphate + (Glc)3 (GlcNAc)2 (Man)9 (Asn)1. Protein asparagine + G00008 <=> Dolichyl diphosphate + G00009 (R05976, EC 2.4.99.18). Catalysed by dolichyl-diphosphooligosaccharide---protein glycosyltransferase: Stt3A (107036142), Stt3B (107040271); dolichyl-diphosphooligosaccharide---protein glycosyltransferase subunit 1 (ribophorin I): Rpn1 (107046556); dolichyl-diphosphooligosaccharide---protein glycosyltransferase subunit 2 (ribophorin II): OstDelta (107040082); dolichyl-diphosphooligosaccharide---protein glycosyltransferase subunit DAD1/OST2: Dad1 (107036039); dolichyl-diphosphooligosaccharide---protein glycosyltransferase subunit DDOST/WBP1: Ost48 (107046196); dolichyl-diphosphooligosaccharide---protein glycosyltransferase subunit MAGT1/TUSC3: Ostgamma (107039231); oligosaccharyltransferase complex subunit OSTC: 107039626.
Dolichol => Dolichyl phosphate. CTP + Dolichol <=> CDP + Dolichyl phosphate (R01018, EC 2.7.1.108). Catalysed by dolichol kinase: Dolk (107041885).
GDP-mannose + Dolichyl phosphate => Dolichyl phosphate D-mannose. GDP-mannose + Dolichyl phosphate <=> GDP + Dolichyl phosphate D-mannose (R01009, EC 2.4.1.83). Catalysed by dolichol-phosphate mannosyltransferase: Dpm1 (107043274).
(GlcNAc)2 (Man)5 (Asn)1 => (GlcNAc)3 (Man)5 (Asn)1. UDP-N-acetyl-D-glucosamine + G00012 <=> UDP + G00013 (R05983, EC 2.4.1.101). Catalysed by alpha-1,3-mannosyl-glycoprotein beta-1,2-N-acetylglucosaminyltransferase: Mgat1 (107043722).
Dolichyl diphosphate => Dolichyl phosphate. Dolichyl diphosphate + H2O <=> Dolichyl phosphate + Orthophosphate (R01004, EC 3.6.1.43). Catalysed by dolichyldiphosphatase: 107037523.
Polyprenol => Dolichol. Dolichol + NADP+ <=> Polyprenol + NADPH + H+ (R12299, EC 1.3.1.94). Catalysed by 3-oxo-5-alpha-steroid 4-dehydrogenase 3 / polyprenol reductase: 107039232.
ditrans,polycis-Polyprenal => Dolichal. Dolichal + NADP+ <=> ditrans,polycis-Polyprenal + NADPH + H+ (R13444, EC 1.3.1.94). Catalysed by 3-oxo-5-alpha-steroid 4-dehydrogenase 3 / polyprenol reductase: 107039232.

## Interactions and regulation (reference wiring, genes placed by orthology)
Key: -> activation, -| inhibition, => induced expression, =| repressed expression, --- binding, -+- dissociation, ..> indirect effect, -/- lost interaction, ... state change.
alpha-Man-Ib is linked to alpha-Man-Ia (relation type not given)
alpha-Man-Ia is linked to Mgat1 (relation type not given)

## Modules complete in this genome
N-glycosylation by oligosaccharyltransferase (M00072)
N-glycan precursor trimming (M00073)
